Pathway: Phenylalanine metabolism - Aliarcobacter thereius
KEGG pathway athr00360
Organism: Aliarcobacter thereius (Prokaryotes > Bacteria > Campylobacterota > Aliarcobacter)
Projected from a reference pathway through KEGG orthologs, so not all of it need apply to this organism.
Class: Metabolism > Amino acid metabolism

Reactions:
4-Hydroxy-2-oxopentanoate => Acetaldehyde. Acetaldehyde + Pyruvate <=> 4-Hydroxy-2-oxopentanoate (R00750, EC 4.1.3.39). Catalysed by 4-hydroxy 2-oxovalerate aldolase: ATH_0790.
Phenylpyruvate <=> L-Phenylalanine. L-Phenylalanine + 2-Oxoglutarate <=> Phenylpyruvate + L-Glutamate (R00694, EC 2.6.1.1, 2.6.1.9). Catalysed by aspartate aminotransferase: aspB (ATH_0806); histidinol-phosphate aminotransferase: hisC (ATH_1802).
